Pentose phosphate pathway in Mycetocola zhujimingii CGMCC 1.16372

Genome GCF_003065425.1 (Actinomycetota); 7 of 8 orthologous groups present.

- Zwf, Glucose-6-phosphate dehydrogenase (COG0364; EC 1.1.1.49): C3E77_RS05825 (WP_108390763.1, 466 aa), C3E77_RS07015 (WP_108390974.1, 514 aa)
- Pgl, 6-phosphogluconolactonase (COG0363; EC 3.1.1.31): C3E77_RS07025 (WP_108390976.1, 256 aa), C3E77_RS11135 (WP_108391693.1, 259 aa)
- Gnd, 6-phosphogluconate dehydrogenase (COG0362; EC 1.1.1.44): C3E77_RS10370 (WP_108391569.1, 482 aa)
- Rpe, Ribulose-5-phosphate 3-epimerase (COG0036; EC 5.1.3.1): C3E77_RS07295 (WP_108391025.1, 226 aa)
- RpiB, Ribose 5-phosphate isomerase B (COG0698; EC 5.3.1.6): C3E77_RS02130 (WP_108390133.1, 152 aa), C3E77_RS08650 (WP_108391270.1, 168 aa)
- TktA, Transketolase (COG0021; EC 2.2.1.1): C3E77_RS07000 (WP_108390971.1, 696 aa)
- TalB, Transaldolase (COG0176; EC 2.2.1.2): C3E77_RS07005 (WP_108390972.1, 370 aa)
Not found in this genome: RpiA (COG0120)
